EMBL GEMs Comamonas granuli NBRC 101663: Exchange and demand reactions
Organism: Comamonas granuli NBRC 101663
102 reactions.

Boundary reactions, extracellular space, both ways: H2O; H+; 2-Phosphoglycolate; L-Leucine; L-alanine-D-glutamate-meso-2,6-diaminoheptanedioate; 4-Hydroxybenzoate; L-Alanine; Chloride; Acetaldehyde; Phosphate; Ammonium; L-Asparagine; L-Glutamine; L-Threonine; Cys-Gly; Fe3+; L-Lysine; Potassium; L-Proline; Benzoate; Calcium; 1,5-Diaminopentane; Catechol; Citrate; Magnesium; Mn2+; Co2+; Zinc; Succinate; Formate; Cold adapted KDO(2)-lipid (A); CO2; Cu2+; O2; L-Glutamate; Diacetyl; Decanoate (n-C10:0); D-Lactate; Dimethyl sulfide; Dimethyl sulfoxide; Phosphoethanolamine KDO(2)-lipid (A); Ethanolamine; Fe2+; Enterochelin; Fe-enterobactin; D-Fructose; Sn-Glycero-3-phosphocholine; Sn-Glycero-3-phosphoethanolamine; Sn-Glycero-3-phospho-1-inositol; Glycerophosphoserine; Reduced glutathione; Glycerol 3-phosphate; Glycine betaine; Glycerol 2-phosphate; Glycolate; 4-Amino-4-deoxy-L-arabinose modified core oligosaccharide lipid A (G. metallireducens, variant 1); Oxidized glutathione; Hydrogen peroxide; Hydrogen sulfide; 4-Hydroxyphenylacetate; Hexanoate (n-C6:0); Taurine; L-Isoleucine; Myo-Inositol; KDO(2)-lipid IV(A); KDO(2)-lipid (A); L-Lactate; D-Malate; Molybdate; Nitrous oxide; Nitrite; Nitrate; Nitric oxide; Octanoate (n-C8:0); Phenylacetic acid; (R)-Pantothenate; Propionate (n-C3:0); L-Prolinylglycine; Putrescine; Sulfate; Urate; L-Valine; Spermidine; Urea; D-Ribose; Salmochelin-S4-Fe-III; Salmochelin-S4; D-Sorbitol; Shikimate; Sulfite; Sulfur; Tetrathionate; Thiosulfate; Uracil; Xanthine.

Boundary reactions, cytosol, leaves the system: 2-Octaprenyl-6-hydroxyphenol; 4-Hydroxy-benzyl alcohol; 5'-deoxyribose; Bis-molybdopterin guanine dinucleotide; Heme O; Lipoate (protein bound); Siroheme.